One subsystem of EMBL GEMs Hydrogenovibrio halophilus DSM 15072, a genome-scale metabolic model of Hydrogenovibrio halophilus DSM 15072: 10 reactions and 1 gene.
The model file names no subsystems; reactions are grouped by the subsystem or pathway that their identifiers have in BiGG, VMH, KEGG or MetaCyc, so a group may be only a fragment of its pathway.

- (R)-3-Hydroxydecanoyl-[acyl-carrier protein] + CoA <=> Acyl carrier protein + (R)-Hydroxydecanoyl-CoA in the cytosol. 3 Hydroxyacyl ACPCoA Transacylase, no gene assigned.
- (R)-3-Hydroxydodecanoyl-[acyl-carrier protein] + CoA <=> Acyl carrier protein + (R)-3-Hydroxydodecanoyl-CoA in the cytosol. 3 Hydroxyacyl ACPCoA Transacylase, no gene assigned.
- (R)-3-Hydroxytetradecanoyl-[acyl-carrier protein] + CoA <=> Acyl carrier protein + (R)-3-hydroxytetradecanoyl-coa in the cytosol. 3 Hydroxyacyl ACPCoA Transacylase, no gene assigned.
- (R)-3-Hydroxyhexanoyl-[acyl-carrier protein] + CoA <=> Acyl carrier protein + (R)-Hydroxyhexanoyl-CoA in the cytosol. 3 Hydroxyacyl ACPCoA Transacylase, no gene assigned.
- (R)-3-Hydroxyoctanoyl-[acyl-carrier protein] + CoA <=> Acyl carrier protein + (R)-Hydroxyoctanoyl-CoA in the cytosol. 3 Hydroxyacyl ACPCoA Transacylase, no gene assigned.
- 3-Oxooctanoyl-CoA + H+ + NADPH <=> NADP+ + (R)-Hydroxyoctanoyl-CoA in the cytosol. 3R  3 Hydroxyacyl CoANADP oxidoreductase (EC 1.1.1.36), encoded by WP_019895714.1.
- 3-Oxohexanoyl-CoA + H+ + NADPH <=> NADP+ + (R)-Hydroxyhexanoyl-CoA in the cytosol. 3R  3 Hydroxyacyl CoANADP oxidoreductase (EC 1.1.1.36), encoded by WP_019895714.1.
- 3-Oxotetradecanoyl-CoA + H+ + NADPH <=> NADP+ + (R)-3-hydroxytetradecanoyl-coa in the cytosol. 3R  3 Hydroxyacyl CoANADP oxidoreductase (EC 1.1.1.36), encoded by WP_019895714.1.
- 3-Oxododecanoyl-CoA + H+ + NADPH <=> NADP+ + (R)-3-Hydroxydodecanoyl-CoA in the cytosol. R  Hydroxyacyl CoANADP oxidoreductase, encoded by WP_019895714.1.
- 3-Oxodecanoyl-CoA + H+ + NADPH <=> NADP+ + (R)-Hydroxydecanoyl-CoA in the cytosol. 3R  3 Hydroxyacyl CoANADP oxidoreductase (EC 1.1.1.36), encoded by WP_019895714.1.

Subsystem: PHAs Metabolism